One subsystem of EMBL GEMs Sebaldella termitidis ATCC 33386, a genome-scale metabolic model of Sebaldella termitidis ATCC 33386: 4 reactions and 5 genes.
The model file names no subsystems; reactions are grouped by the subsystem or pathway that their identifiers have in BiGG, VMH, KEGG or MetaCyc, so a group may be only a fragment of its pathway.

- H2O + (R)-S-Lactoylglutathione → Reduced glutathione + H+ + D-Lactate in the cytosol. Hydroxyacylglutathione hydrolase (EC 3.1.2.6), encoded by WP_012862079.1.
- H+ + D-Lactaldehyde + NADH ⇌ (R)-Propane-1,2-diol + NAD+ in the cytosol. Lacaldehyde reductase (R-propane-1,2-diol forming) (EC 1.1.1.77), no gene assigned.
- Dihydroxyacetone phosphate → Methylglyoxal + Phosphate in the cytosol. Methylglyoxal synthase (EC 4.2.3.3), encoded by WP_012861530.1 or WP_012863109.1 (can also be spontaneous).
- H+ + Methylglyoxal + NADPH → Acetol + NADP+ in the cytosol. Aldose reductase (methylglyoxal) (EC 1.1.1.-), encoded by WP_012860041.1 or WP_012861816.1.

Genes: WP_012860041.1, WP_012861816.1, WP_012862079.1, WP_012861530.1, WP_012863109.1

Subsystem: Methylglyoxal Metabolism